Alox15
Organism: Rattus norvegicus (translated from human by orthology)
Evidence: text mining, prediction, high-throughput screens or automatic expansion of pathway diagrams; not curated as such by hand
Identifier: A0A8I6AV04

Text-mined or predicted regulation:
A6JNM5 induces transcription of Alox15 [ExTRI, GEREDB; PMID 18198215]
Gata6 (Transcription factor GATA-6) represses transcription of Alox15 [GEREDB; PMID 11861401]
Mbd2 induces transcription of Alox15 [ExTRI; PMID 18799463]
Tp53 (Cellular tumor antigen p53) induces transcription of Alox15 [ExTRI; PMID 10200270]
Transcription factors without a cited paper, each regulates transcription of Alox15: Fos, Gata2, Gata3, Hnf4a, Prdm14, Tfap2c [PAZAR, DoRothEA confidence D]; Tfap2a [RegNetwork, TRED, DoRothEA confidence D]